Gut microbiome atlas model msp_0984: Exchange and demand reactions
Organism: unclassified Sutterellaceae (metagenomic species pangenome msp_0984)
120 reactions.

Boundary reactions, boundary, both ways: Cl-; Cu2+; Mg; Ca2+; H2O; H2; Fe2+; fe3; L-Alanine; L-Arginine; L-Asparagine; L-Aspartate; L-Cysteine; L-Glutamate; L-Glutamine; L-Histidine; L-Isoleucine; L-Leucine; L-Lysine; L-Methionine; L-Phenylalanine; L-Threonine; L-Tryptophan; L-Tyrosine; L-Valine; Glycine; L-Proline; Mn2+; Co2+; Folate; H+; Zn2+; L-Serine.

Boundary reactions, boundary, enters the system: Sulfate; Phosphate; D-Glucose; Adenosine; AMP; Deoxyadenosine; Deoxycytidine; D-Ribose; Heme; HYXN; Inosine; L-Arabinose; Niacin; Pyridoxal; Riboflavin; Sucrose; Thyminose; Uracil; Uridine; PAN; D-Fructose; Melibiose.

Boundary reactions, boundary, closed by default: NH3; Nitrite; O2; Allantoin; BIOT; Cytidine; Cytosine; D-Alanine; Deoxyguanosine; Deoxyinosine; Deoxyuridine; D-Serine; Glycerol; GSH; Guanine; Homocysteine; L-Inositol; Ornithine; PPi; XAN; 5'-Deoxyadenosine; BET; Carnosine; Citrate; Cys-Gly; Dulcose; Glycolaldehyde; Methanol; N-Acetyl-D-glucosamine; PM; Putrescine; Sorbitol; Spermidine; Taurine; Thiamin; Adenine; Nicotinamide; 4-Hydroxybenzoate; D-Glutamate; N-Acetyl-D-mannosamine; Siroheme; Menaquinone 7; 2-Demethylmenaquinone 8; Menaquinone 8; Ubiquinone-8; ABEE; Nicotinamide ribonucleotide; 1,2-Diacyl-sn-glycerol dioctadecanoyl; Melitose; H2O2; Sulfite.

Boundary reactions, boundary, leaves the system: Biomass; D-Lactate; Ethanol; Formate; Propionate; CO2; Acetate; Succinate; H2S; Acetaldehyde; Choline; Acetoacetate; Fumarate; Isovaleric acid.